Gluconeogenesis in Thermacetogenium phaeum DSM 12270

Class: Carbohydrate biosynthesis. Proteins placed by automatic annotation (unreviewed entries).

Member: fructose-bisphosphatase (EC 3.1.3.11); fructose-bisphosphate aldolase (EC 4.1.2.13). Genes: fbp (Tph_c05320, K4LFM4)
  beta-D-fructose 1,6-bisphosphate + H2O = beta-D-fructose 6-phosphate + phosphate [RHEA:11064]
  beta-D-fructose 1,6-bisphosphate = D-glyceraldehyde 3-phosphate + dihydroxyacetone phosphate [RHEA:14729]
Member: glucose-6-phosphate isomerase (EC 5.3.1.9). Genes: pgi (Tph_c06670, K4LD68)
  alpha-D-glucose 6-phosphate = beta-D-fructose 6-phosphate [RHEA:11816]
Member: triose-phosphate isomerase (EC 5.3.1.1). Genes: tpiA (Tph_c06760, K4LG12)
  D-glyceraldehyde 3-phosphate = dihydroxyacetone phosphate [RHEA:18585]
Member: L-serine ammonia-lyase (EC 4.3.1.17). Genes: sdaAB (Tph_c17150, K4LGD7)
  L-serine = pyruvate + NH4(+) [RHEA:19169]
